# Drug metabolism - cytochrome P450 - Homarus americanus (American lobster)
KEGG pathway hame00982
Organism: Homarus americanus (American lobster) (Eukaryotes > Animals > other Arthropods > Crustaceans)
Projected from a reference pathway through KEGG orthologs, so not all of it need apply to this organism.
Class: Metabolism > Xenobiotics biodegradation and metabolism

Reactions:
  Morphine (BAN) => Morphine-3-glucuronide. Morphine + UDP-glucuronate <=> Morphine-3-glucuronide + UDP (R08262, EC 2.4.1.17). Catalysed by glucuronosyltransferase: 121856452, 121857483, 121858207, 121859298, 121866129, 121867542, 121871301, 121873672, 121873673, 121873674.
  Morphine (BAN) => Morphine-6-glucuronide. Morphine + UDP-glucuronate <=> Morphine-6-glucuronide + UDP (R08263, EC 2.4.1.17). Catalysed by glucuronosyltransferase: 121856452, 121857483, 121858207, 121859298, 121866129, 121867542, 121871301, 121873672, 121873673, 121873674.
  Codeine (USP) => Codeine-6-glucuronide. UDP-glucuronate + Codeine <=> UDP + Codeine-6-glucuronide (R08261, EC 2.4.1.17). Catalysed by glucuronosyltransferase: 121856452, 121857483, 121858207, 121859298, 121866129, 121867542, 121871301, 121873672, 121873673, 121873674.
  Aldophosphamide => 4-Glutathionyl cyclophosphamide. Aldophosphamide + Glutathione <=> 4-Glutathionyl cyclophosphamide + H2O (R08280, EC 2.5.1.18). Catalysed by glutathione S-transferase: 121853253, 121855619, 121855624, 121857355, 121860905, 121860993, 121871517, 121872925, 121873350, 121875339, 121875445, 121878606, 121880273, 121880283, 121880292; prostaglandin-H2 D-isomerase / glutathione transferase: 121854230, 121864671, 121874596; glutathione S-transferase kappa 1: 121860143.
  Aldophosphamide => Alcophosphamide. Aldophosphamide + NADH + H+ <=> Alcophosphamide + NAD+ (R08281, EC 1.1.1.1). Catalysed by S-(hydroxymethyl)glutathione dehydrogenase / alcohol dehydrogenase: Fdh (121857888).
  Aldophosphamide => Carboxyphosphamide. Aldophosphamide + NAD+ + H2O <=> Carboxyphosphamide + NADH + H+ (R08282, EC 1.2.1.5). Catalysed by aldehyde dehydrogenase (NAD(P)+): 121856271, 121866100.
  Aldophosphamide => Carboxyphosphamide. Aldophosphamide + NADP+ + H2O <=> Carboxyphosphamide + NADPH + H+ (R08283, EC 1.2.1.5). Catalysed by aldehyde dehydrogenase (NAD(P)+): 121856271, 121866100.
  2-Phenyl-1,3-propanediol monocarbamate => 3-Carbamoyl-2-phenylpropionaldehyde. 2-Phenyl-1,3-propanediol monocarbamate + NAD+ <=> 3-Carbamoyl-2-phenylpropionaldehyde + NADH + H+ (R08306, EC 1.1.1.1). Catalysed by S-(hydroxymethyl)glutathione dehydrogenase / alcohol dehydrogenase: Fdh.
  3-Carbamoyl-2-phenylpropionaldehyde => 3-Carbamoyl-2-phenylpropionic acid. 3-Carbamoyl-2-phenylpropionaldehyde + NAD+ + H2O <=> 3-Carbamoyl-2-phenylpropionic acid + NADH + H+ (R08307, EC 1.2.1.5). Catalysed by aldehyde dehydrogenase (NAD(P)+): 121856271, 121866100.
  4-Hydroxy-5-phenyltetrahydro-1,3-oxazin-2-one => 5-Phenyl-1,3-oxazinane-2,4-dione. 4-Hydroxy-5-phenyltetrahydro-1,3-oxazin-2-one + NAD+ <=> 5-Phenyl-1,3-oxazinane-2,4-dione + NADH + H+ (R08310, EC 1.1.1.1). Catalysed by S-(hydroxymethyl)glutathione dehydrogenase / alcohol dehydrogenase: Fdh.
  Didemethylcitalopram => Citalopram aldehyde. Didemethylcitalopram + H2O + Oxygen <=> Citalopram aldehyde + Ammonia + Hydrogen peroxide (R08348, EC 1.4.3.4). Catalysed by monoamine oxidase: 121878887.
  Demethylcitalopram => Citalopram aldehyde. Demethylcitalopram + Oxygen + H2O <=> Citalopram aldehyde + Methylamine + Hydrogen peroxide (R08347, EC 1.4.3.4). Catalysed by monoamine oxidase: 121878887.
  Citalopram (USP/INN) => Citalopram aldehyde. Citalopram + Oxygen + H2O <=> Citalopram aldehyde + Dimethylamine + Hydrogen peroxide (R08346, EC 1.4.3.4). Catalysed by monoamine oxidase: 121878887.
